L-proline biosynthesis in Paracoccus liaowanqingii

Class: Amino-acid biosynthesis. Proteins placed by automatic annotation (unreviewed entries).

Sub-pathway: L-glutamate 5-semialdehyde from L-glutamate
Step 2 of 2: glutamate-5-semialdehyde dehydrogenase (EC 1.2.1.41). Genes: proA (E4L95_07835, A0A4Z1CD49)
  L-glutamate 5-semialdehyde + phosphate + NADP(+) = L-glutamyl 5-phosphate + NADPH + H(+) [RHEA:19541]

Sub-pathway: L-proline from L-glutamate 5-semialdehyde
Step 1 of 1: pyrroline-5-carboxylate reductase (EC 1.5.1.2). Genes: proC (E4L95_12115, A0A4Z1BK28)
  L-proline + NADP(+) = (S)-1-pyrroline-5-carboxylate + NADPH + 2 H(+) [RHEA:14109]
  L-proline + NAD(+) = (S)-1-pyrroline-5-carboxylate + NADH + 2 H(+) [RHEA:14105]
